MapMan bin: Coenzyme metabolism > chlorophyll metabolism > chlorophyll catabolism > PAO-phyllobilin pathway
Species: Selaginella moellendorffii
Database: MapMan bin assignment (PLAZA 5.0)
Identifier: 7.13.2.5
Parent bin: Coenzyme metabolism > chlorophyll metabolism > chlorophyll catabolism
Child terms with annotated genes: Coenzyme metabolism > chlorophyll metabolism > chlorophyll catabolism > PAO-phyllobilin pathway > magnesium dechelatase (SGR) (1); Coenzyme metabolism > chlorophyll metabolism > chlorophyll catabolism > PAO-phyllobilin pathway > pheophorbide a oxygenase (PAO) (1); Coenzyme metabolism > chlorophyll metabolism > chlorophyll catabolism > PAO-phyllobilin pathway > red chlorophyll catabolite reductase (RCCR) (1)

Coenzyme metabolism > chlorophyll metabolism > chlorophyll catabolism > PAO-phyllobilin pathway > magnesium dechelatase (SGR) (1):
SMO118G0312

Coenzyme metabolism > chlorophyll metabolism > chlorophyll catabolism > PAO-phyllobilin pathway > pheophorbide a oxygenase (PAO) (1):
- SMO139G0147

Coenzyme metabolism > chlorophyll metabolism > chlorophyll catabolism > PAO-phyllobilin pathway > red chlorophyll catabolite reductase (RCCR) (1):
SMO348G0076
